A KEGG organism pathway
Organism: Megasphaera stantonii (Prokaryotes > Bacteria > other Bacillota > Megasphaera)
Projected from a reference pathway through KEGG orthologs, so not all of it need apply to this organism.

[Reactions]
L-Tyrosine <=> 3-(4-Hydroxyphenyl)pyruvate. L-Tyrosine + 2-Oxoglutarate <=> 3-(4-Hydroxyphenyl)pyruvate + L-Glutamate (R00734, EC 2.6.1.1, 2.6.1.57, 2.6.1.9). Catalysed by histidinol-phosphate aminotransferase: hisC (DKB62_08080), DKB62_07130; aromatic-amino-acid transaminase: DKB62_05295, DKB62_03355; aspartate aminotransferase: DKB62_10370.
2,4-Dihydroxyhept-2-enedioate => Succinate semialdehyde. Succinate semialdehyde + Pyruvate <=> 2,4-Dihydroxyhept-2-enedioate (R01647, EC 4.1.2.52). Catalysed by 4-hydroxy-2-oxoheptanedioate aldolase: DKB62_07755, DKB62_02845.

The pathway described above: Tyrosine metabolism - Megasphaera stantonii
KEGG pathway meg00350
Class: Metabolism > Amino acid metabolism
